Clusters of the STRING functional association network
Organism: Daphnia magna
Each line gives the genes, then the name.

APZ42_014452, APZ42_015618, APZ42_017416, APZ42_018132, APZ42_024200, APZ42_032316, APZ42_014596, APZ42_032372, APZ42_032307, APZ42_002931, APZ42_019921, APZ42_019139, APZ42_019958, APZ42_026417, APZ42_015832, APZ42_015829, APZ42_013130, APZ42_013134, APZ42_012035, APZ42_032339, APZ42_030441, APZ42_029966, APZ42_029542, APZ42_027008, APZ42_024857, APZ42_024507, APZ42_024514, APZ42_024459, APZ42_023798, APZ42_023829, APZ42_024029, APZ42_023063, APZ42_022186, APZ42_021685, APZ42_020280, APZ42_020123, APZ42_020156, APZ42_020225, APZ42_019443, APZ42_019289, APZ42_019319, APZ42_018316, APZ42_016447 -> IGF1R signaling cascade, and Transmembrane receptor protein tyrosine kinase activity
APZ42_034345, EOG090X0272, APZ42_029139, APZ42_026507, APZ42_007937, APZ42_001106, APZ42_023058, APZ42_018808, APZ42_018952, APZ42_017739 -> HS-GAG biosynthesis
APZ42_034345, APZ42_023058, APZ42_018808, APZ42_018952, APZ42_017739 -> Proteoglycan, and Heparan sulfate proteoglycan biosynthetic process, enzymatic modification
APZ42_014452, APZ42_015618, APZ42_018132, APZ42_024200, APZ42_032316, APZ42_014596, APZ42_032372, APZ42_032307, APZ42_002931, APZ42_019139, APZ42_019958, APZ42_026417, APZ42_015832, APZ42_015829, APZ42_013130, APZ42_013134, APZ42_012035, APZ42_032339, APZ42_030441, APZ42_029966, APZ42_029542, APZ42_027008, APZ42_024857, APZ42_024459, APZ42_023798, APZ42_024029, APZ42_023063, APZ42_022186, APZ42_021685, APZ42_020280, APZ42_019443, APZ42_019289, APZ42_019319, APZ42_018316, APZ42_016447 -> IGF1R signaling cascade, and Transmembrane receptor protein tyrosine kinase activity
APZ42_026327, APZ42_017463, APZ42_012878, APZ42_016713, APZ42_030357, APZ42_021979, APZ42_030487, APZ42_027249, APZ42_026454, APZ42_011840, APZ42_030852, APZ42_028800, APZ42_027879, APZ42_027603, APZ42_024585, APZ42_018520 -> Glycosaminoglycan biosynthesis - chondroitin sulfate / dermatan sulfate, and Glycosyltransferase family 43
APZ42_014452, APZ42_018132, APZ42_024200, APZ42_032316, APZ42_014596, APZ42_032372, APZ42_032307, APZ42_002931, APZ42_019139, APZ42_026417, APZ42_015829, APZ42_013130, APZ42_013134, APZ42_012035, APZ42_029966, APZ42_029542, APZ42_024459, APZ42_023798, APZ42_024029, APZ42_020280, APZ42_019289, APZ42_019319, APZ42_018316, APZ42_016447 -> Mixed, incl. Role of LAT2/NTAL/LAB on calcium mobilization, and Tyrosine-protein kinase, receptor class II, conserved site
APZ42_026327, APZ42_017463, APZ42_012878, APZ42_016713, APZ42_021979, APZ42_027249, APZ42_030852, APZ42_028800, APZ42_027879, APZ42_027603, APZ42_018520 -> Signal-anchor
APZ42_026327, APZ42_017463, APZ42_027249, APZ42_027603, APZ42_018520 -> Chondroitin N-acetylgalactosaminyltransferase
APZ42_014452, APZ42_018132, APZ42_024200, APZ42_032307, APZ42_002931, APZ42_015829, APZ42_013130, APZ42_013134, APZ42_012035, APZ42_023798, APZ42_024029, APZ42_020280, APZ42_019319, APZ42_018316, APZ42_016447 -> Role of LAT2/NTAL/LAB on calcium mobilization, and Ras subfamily of RAS small GTPases
APZ42_028196, APZ42_014758, APZ42_027119, APZ42_027042, APZ42_011422, APZ42_018491, APZ42_012860, APZ42_018612, APZ42_017489, APZ42_020285, APZ42_012134, APZ42_033050, APZ42_031921, APZ42_015389, APZ42_009341, APZ42_005734, APZ42_022743, APZ42_017882, APZ42_015749, APZ42_015262, APZ42_014415, APZ42_013874, APZ42_012815, APZ42_012734, APZ42_012095, APZ42_011903, APZ42_011672, APZ42_007139, APZ42_005894, APZ42_003314, APZ42_003313, APZ42_003258, APZ42_002404, APZ42_002051, APZ42_001481, APZ42_034127, APZ42_033263, APZ42_033092, APZ42_032640, APZ42_031913, APZ42_031918, APZ42_031919, APZ42_030886, APZ42_030297, APZ42_028568, APZ42_028629, APZ42_028202, APZ42_028198, APZ42_028210, APZ42_027126, APZ42_027145, APZ42_024930, APZ42_024920, APZ42_019266, APZ42_019131, APZ42_018916, APZ42_018492, APZ42_017726 -> Carboxylesterase, type B, and Glutamate carboxypeptidase 2-like
APZ42_028196, APZ42_014758, APZ42_027119, APZ42_027042, APZ42_011422, APZ42_018491, APZ42_012860, APZ42_018612, APZ42_017489, APZ42_020285, APZ42_012134, APZ42_033050, APZ42_031921, APZ42_015389, APZ42_009341, APZ42_005734, APZ42_022743, APZ42_017882, APZ42_015262, APZ42_014415, APZ42_013874, APZ42_012815, APZ42_012095, APZ42_011903, APZ42_011672, APZ42_003313, APZ42_003258, APZ42_002404, APZ42_002051, APZ42_001481, APZ42_034127, APZ42_033263, APZ42_033092, APZ42_032640, APZ42_031913, APZ42_031918, APZ42_031919, APZ42_030886, APZ42_030297, APZ42_028568, APZ42_028629, APZ42_028202, APZ42_028198, APZ42_028210, APZ42_027126, APZ42_027145, APZ42_024930, APZ42_024920, APZ42_019266, APZ42_019131, APZ42_018916, APZ42_018492, APZ42_017726 -> Carboxylesterase, type B, and Glutamate carboxypeptidase 2-like
APZ42_028196, APZ42_027119, APZ42_027042, APZ42_018491, APZ42_012860, APZ42_018612, APZ42_017489, APZ42_020285, APZ42_012134, APZ42_033050, APZ42_015389, APZ42_009341, APZ42_005734, APZ42_022743, APZ42_017882, APZ42_015262, APZ42_014415, APZ42_013874, APZ42_012815, APZ42_012095, APZ42_011903, APZ42_011672, APZ42_002404, APZ42_002051, APZ42_001481, APZ42_034127, APZ42_033263, APZ42_033092, APZ42_032640, APZ42_031913, APZ42_031918, APZ42_031919, APZ42_030886, APZ42_030297, APZ42_028568, APZ42_028629, APZ42_028202, APZ42_028198, APZ42_027126, APZ42_027145, APZ42_024930, APZ42_024920, APZ42_019266, APZ42_019131, APZ42_018916, APZ42_018492, APZ42_017726 -> Carboxylesterase, type B, and Glutamate carboxypeptidase 2-like
APZ42_014452, APZ42_032307, APZ42_013134, APZ42_023798, APZ42_018316 -> Negative regulation of feeding behavior, and Transmembrane receptor protein tyrosine kinase adaptor activity
APZ42_027119, APZ42_018491, APZ42_012860, APZ42_018612, APZ42_020285, APZ42_012134, APZ42_033050, APZ42_015389, APZ42_009341, APZ42_005734, APZ42_022743, APZ42_017882, APZ42_015262, APZ42_014415, APZ42_013874, APZ42_012815, APZ42_012095, APZ42_011903, APZ42_011672, APZ42_002404, APZ42_002051, APZ42_034127, APZ42_033263, APZ42_033092, APZ42_032640, APZ42_031913, APZ42_031919, APZ42_030886, APZ42_030297, APZ42_028568, APZ42_028629, APZ42_028202, APZ42_028198, APZ42_027126, APZ42_027145, APZ42_024930, APZ42_024920, APZ42_019266, APZ42_018916, APZ42_018492, APZ42_017726 -> Carboxylesterase, type B, and Glutamate carboxypeptidase 2-like
APZ42_027119, APZ42_012860, APZ42_018612, APZ42_020285, APZ42_012134, APZ42_033050, APZ42_015389, APZ42_009341, APZ42_017882, APZ42_014415, APZ42_013874, APZ42_012815, APZ42_012095, APZ42_011903, APZ42_011672, APZ42_002404, APZ42_002051, APZ42_034127, APZ42_033263, APZ42_033092, APZ42_032640, APZ42_031913, APZ42_031919, APZ42_030886, APZ42_030297, APZ42_028202, APZ42_028198, APZ42_027126, APZ42_027145, APZ42_024930, APZ42_024920, APZ42_019266, APZ42_018916, APZ42_018492, APZ42_017726 -> Carboxylesterase, type B, and Glutamate carboxypeptidase 2-like
APZ42_027119, APZ42_018612, APZ42_020285, APZ42_012134, APZ42_033050, APZ42_015389, APZ42_017882, APZ42_014415, APZ42_013874, APZ42_012815, APZ42_012095, APZ42_011903, APZ42_011672, APZ42_002404, APZ42_002051, APZ42_033263, APZ42_033092, APZ42_032640, APZ42_031919, APZ42_030297, APZ42_028202, APZ42_028198, APZ42_027126, APZ42_027145, APZ42_024930, APZ42_024920, APZ42_019266, APZ42_018916, APZ42_018492, APZ42_017726 -> Carboxylesterase, type B, and Glutamate carboxypeptidase 2-like
APZ42_027119, APZ42_018612, APZ42_020285, APZ42_012134, APZ42_033050, APZ42_015389, APZ42_014415, APZ42_012095, APZ42_011672, APZ42_002404, APZ42_002051, APZ42_033263, APZ42_033092, APZ42_031919, APZ42_030297, APZ42_028198, APZ42_027126, APZ42_027145, APZ42_024930, APZ42_024920, APZ42_019266, APZ42_018916, APZ42_017726 -> Carboxylesterase, type B, and Trans-synaptic protein complex
APZ42_027119, APZ42_018612, APZ42_020285, APZ42_012134, APZ42_014415, APZ42_012095, APZ42_002404, APZ42_002051, APZ42_033263, APZ42_033092, APZ42_030297, APZ42_027126, APZ42_027145, APZ42_024930, APZ42_019266, APZ42_018916, APZ42_017726 -> Presynaptic membrane assembly, and Aspirin ADME
APZ42_027119, APZ42_018612, APZ42_020285, APZ42_012134, APZ42_014415, APZ42_002051, APZ42_033263, APZ42_030297, APZ42_027145, APZ42_019266, APZ42_018916, APZ42_017726 -> Presynaptic membrane assembly, and Aspirin ADME
APZ42_018612, APZ42_014415, APZ42_002051, APZ42_019266, APZ42_017726 -> Trans-synaptic protein complex, and Cholinesterase
APZ42_013874, APZ42_011903, APZ42_032640, APZ42_028202, APZ42_018492 -> Glutamate carboxypeptidase 2-like, and Carboxylesterase type B, active site
APZ42_021737, APZ42_028677, APZ42_026445, APZ42_022563, APZ42_021736 -> Animal haem peroxidase
APZ42_014696, APZ42_016100, APZ42_033131, APZ42_030757, APZ42_030071, APZ42_026629, APZ42_024675, APZ42_024600, APZ42_019638, APZ42_018439, APZ42_018355 -> Animal haem peroxidase
APZ42_016100, APZ42_030757, APZ42_030071, APZ42_026629, APZ42_024675, APZ42_024600 -> Mixed, incl. Collagen fibril organization, and Immunoglobulin I-set domain
APZ42_018132, APZ42_024200, APZ42_012035, APZ42_020280, APZ42_019319 -> SHC-mediated cascade:FGFR3, and Regulation of neurotransmitter receptor activity
APZ42_021436, APZ42_033259, APZ42_034399, APZ42_024198, EOG090X0EEU, APZ42_021446, APZ42_030464, APZ42_019234, APZ42_022329, APZ42_026809, APZ42_034298, APZ42_023586, APZ42_016483, APZ42_033258, APZ42_024577, APZ42_021441, APZ42_024540, APZ42_027209, APZ42_022342, APZ42_015817, APZ42_015795, APZ42_015089, APZ42_012096, APZ42_011281, APZ42_003134, APZ42_002837, APZ42_001918, APZ42_000589, APZ42_034400, APZ42_034305, APZ42_034313, APZ42_034299, APZ42_031636, APZ42_031258, APZ42_030198, APZ42_029148, APZ42_029162, APZ42_029165, APZ42_026611, APZ42_024423, APZ42_023013, APZ42_022333, APZ42_022533, APZ42_022537, APZ42_022588, APZ42_021408, APZ42_019231, APZ42_019237, APZ42_017960, APZ42_016498 -> Transition metal ion transport, and POT family
APZ42_033259, APZ42_024198, EOG090X0EEU, APZ42_030464, APZ42_019234, APZ42_022329, APZ42_026809, APZ42_023586, APZ42_016483, APZ42_033258, APZ42_024577, APZ42_024540, APZ42_027209, APZ42_022342, APZ42_015817, APZ42_015089, APZ42_012096, APZ42_011281, APZ42_003134, APZ42_002837, APZ42_001918, APZ42_000589, APZ42_031636, APZ42_031258, APZ42_030198, APZ42_029148, APZ42_029162, APZ42_029165, APZ42_026611, APZ42_022333, APZ42_022533, APZ42_022537, APZ42_022588, APZ42_019231, APZ42_019237, APZ42_017960, APZ42_016498 -> Transition metal ion transport, and Cysteine transport
APZ42_033259, APZ42_024198, EOG090X0EEU, APZ42_030464, APZ42_023586, APZ42_033258, APZ42_024577, APZ42_027209, APZ42_015089, APZ42_011281, APZ42_003134, APZ42_002837, APZ42_001918, APZ42_000589, APZ42_031258, APZ42_030198, APZ42_026611, APZ42_022588, APZ42_017960 -> Zinc ion transport, and Cysteine transport
APZ42_033259, APZ42_024198, EOG090X0EEU, APZ42_030464, APZ42_023586, APZ42_033258, APZ42_015089, APZ42_011281, APZ42_002837, APZ42_001918, APZ42_000589, APZ42_026611 -> Zinc ion transport
APZ42_024198, EOG090X0EEU, APZ42_030464, APZ42_023586, APZ42_011281, APZ42_026611 -> Cellular zinc ion homeostasis, and Zinc/iron permease
APZ42_019234, APZ42_022329, APZ42_026809, APZ42_016483, APZ42_024540, APZ42_022342, APZ42_015817, APZ42_012096, APZ42_031636, APZ42_029148, APZ42_029162, APZ42_029165, APZ42_022333, APZ42_022533, APZ42_022537, APZ42_019231, APZ42_019237, APZ42_016498 -> Ferritin, and Multicopper oxidase
APZ42_019234, APZ42_022329, APZ42_016483, APZ42_024540, APZ42_022342, APZ42_012096, APZ42_031636, APZ42_029148, APZ42_029162, APZ42_022333, APZ42_019231, APZ42_019237, APZ42_016498 -> Iron storage, and Multicopper oxidase
APZ42_019234, APZ42_012096, APZ42_031636, APZ42_019231, APZ42_019237, APZ42_016498 -> Multicopper oxidase, and Copper ion export
APZ42_022329, APZ42_024540, APZ42_022342, APZ42_029162, APZ42_022333 -> Iron storage
APZ42_021436, APZ42_034399, APZ42_021446, APZ42_034298, APZ42_021441, APZ42_015795, APZ42_034400, APZ42_034305, APZ42_034313, APZ42_034299, APZ42_024423, APZ42_023013, APZ42_021408 -> POT family, and Concentrative nucleoside transporter
APZ42_034305, APZ42_034313, APZ42_024423, APZ42_023013, APZ42_021408 -> POT family
APZ42_021436, APZ42_021446, APZ42_034298, APZ42_021441, APZ42_015795, APZ42_034299 -> Nucleoside recognition, and PTR2 family proton/oligopeptide symporter, conserved site
APZ42_015912, APZ42_026933, APZ42_027432, APZ42_027433, APZ42_023690, APZ42_012996, APZ42_016764, APZ42_027591, APZ42_027214, APZ42_016781, APZ42_028798, APZ42_018361, APZ42_025330, APZ42_011263, APZ42_007151, APZ42_015061, APZ42_015399, APZ42_013368, APZ42_013052, APZ42_012209, APZ42_011479, APZ42_011002, APZ42_010704, APZ42_010411, APZ42_008664, APZ42_007694, APZ42_002871, APZ42_033965, APZ42_033887, APZ42_033712, APZ42_033710, APZ42_033104, APZ42_030636, APZ42_030085, APZ42_029942, APZ42_029519, APZ42_029523, APZ42_029020, APZ42_028043, APZ42_027424, APZ42_026950, APZ42_026870, APZ42_025460, APZ42_023841, APZ42_024081, APZ42_023386, APZ42_023139, APZ42_021614, APZ42_021503, APZ42_020820, APZ42_020805, APZ42_020796, APZ42_019152, APZ42_018678, APZ42_018714, APZ42_016999, APZ42_016998, APZ42_016556 -> Mixed, incl. Helix-loop-helix DNA-binding domain superfamily, and Detection of temperature stimulus
APZ42_015912, APZ42_026933, APZ42_027432, APZ42_027433, APZ42_023690, APZ42_016764, APZ42_027591, APZ42_027214, APZ42_016781, APZ42_028798, APZ42_018361, APZ42_025330, APZ42_011263, APZ42_007151, APZ42_015061, APZ42_013368, APZ42_013052, APZ42_012209, APZ42_011479, APZ42_011002, APZ42_010704, APZ42_008664, APZ42_007694, APZ42_002871, APZ42_033965, APZ42_033887, APZ42_033712, APZ42_033710, APZ42_033104, APZ42_030636, APZ42_030085, APZ42_029942, APZ42_029519, APZ42_029523, APZ42_029020, APZ42_028043, APZ42_026950, APZ42_026870, APZ42_025460, APZ42_024081, APZ42_023386, APZ42_023139, APZ42_021614, APZ42_021503, APZ42_020820, APZ42_020805, APZ42_020796, APZ42_018678, APZ42_018714, APZ42_016999, APZ42_016998, APZ42_016556 -> Mixed, incl. Helix-loop-helix DNA-binding domain superfamily, and Detection of temperature stimulus
APZ42_015912, APZ42_026933, APZ42_027432, APZ42_027433, APZ42_023690, APZ42_016764, APZ42_027591, APZ42_027214, APZ42_016781, APZ42_028798, APZ42_018361, APZ42_025330, APZ42_011263, APZ42_015061, APZ42_013368, APZ42_013052, APZ42_012209, APZ42_011479, APZ42_011002, APZ42_007694, APZ42_002871, APZ42_033887, APZ42_033712, APZ42_033710, APZ42_033104, APZ42_030636, APZ42_029942, APZ42_029519, APZ42_029523, APZ42_029020, APZ42_028043, APZ42_026950, APZ42_026870, APZ42_025460, APZ42_024081, APZ42_023386, APZ42_023139, APZ42_021614, APZ42_021503, APZ42_020820, APZ42_020805, APZ42_020796, APZ42_018678, APZ42_018714, APZ42_016999, APZ42_016998, APZ42_016556 -> Mixed, incl. Helix-loop-helix DNA-binding domain superfamily, and LIM domain
